# Glycosylphosphatidylinositol (GPI)-anchor biosynthesis - Rhopalosiphum maidis (corn leaf aphid)
KEGG pathway rmd00563
Organism: Rhopalosiphum maidis (corn leaf aphid) (Eukaryotes > Animals > Insects > other Insecta)
Genes are placed on KEGG's reference pathway by orthology. The organism may not use every step.
Class: Metabolism > Glycan biosynthesis and metabolism

[GPI-anchor remodeling (module M00983, complete in this genome)]
1) C22970 => C22971. C22970 + H2O <=> C22971 + Hexadecanoic acid (R13398, EC 3.-.-.-). Catalysed by GPI inositol-deacylase: 113560162.
2) C22971 => C22963. C22971 + H2O <=> C22963 + Ethanolamine phosphate (R13399, EC 3.1.-.-). Catalysed by ethanolamine phosphate phosphodiesterase: PGAP5 (113559365), Mppe (113553065).
3) C22963 => C22964. C22963 + H2O <=> C22964 + Unsaturated fatty acid (R13394, EC 3.1.1.-). Catalysed by post-GPI attachment to proteins factor 3: PGAP3 (113553829).
4) C22964 => C22965. C22964 + Stearoyl-CoA <=> C22965 + CoA (R13396, EC 2.3.1.-). Catalysed by post-GPI attachment to proteins factor 2: 113552797, PGAP2 (113559659).

[GPI-anchor biosynthesis, core oligosaccharide (module M00065, partly present)]
1) 1-Phosphatidyl-D-myo-inositol => (GlcNAc)1 (Ino-P)1. UDP-N-acetyl-D-glucosamine + 1-Phosphatidyl-D-myo-inositol <=> UDP + G00143 (R05916, EC 2.4.1.198). Catalysed by phosphatidylinositol N-acetylglucosaminyltransferase subunit A: PIG-A (113560983); phosphatidylinositol N-acetylglucosaminyltransferase subunit H: 113556008; phosphatidylinositol N-acetylglucosaminyltransferase subunit C: PIG-C (113551799); phosphatidylinositol N-acetylglucosaminyltransferase subunit Q: PIG-Q (113555672); phosphatidylinositol N-acetylglucosaminyltransferase subunit P: PIG-P (113550907).
2) (GlcNAc)1 (Ino-P)1 => (GlcN)1 (Ino-P)1. G00143 + H2O <=> G00144 + Acetate (R05917, EC 3.5.1.89). Catalysed by N-acetylglucosaminylphosphatidylinositol deacetylase: PIG-L (113559355).
3) (GlcN)1 (Ino-P)1 => (GlcN)1 (Ino(acyl)-P)1. G00144 + Palmitoyl-CoA <=> G00145 + CoA (R05918, EC 2.3.-.-). Catalysed by glucosaminylphosphatidylinositol acyltransferase: 113559095.
4) (GlcN)1 (Ino(acyl)-P)1 => (GlcN)1 (Ino(acyl)-P)1 (Man)1. Dolichyl phosphate D-mannose + G00145 <=> Dolichyl phosphate + G00146 (R05919, EC 2.4.1.-). Catalysed by GPI mannosyltransferase 1 subunit M: PIG-M (113556776); GPI mannosyltransferase 1 subunit X: 113554085.
5) (GlcN)1 (Ino(acyl)-P)1 (Man)1 <=> (GlcN)1 (Ino(acyl)-P)1 (Man)2. G00146 + Dolichyl phosphate D-mannose <=> G13128 + Dolichyl phosphate (R12350, EC 2.4.1.-). Catalysed by GPI mannosyltransferase 2: 113556701, 113556965.
6) (GlcN)1 (Ino(acyl)-P)1 (Man)2 <=> (GlcN)1 (Ino(acyl)-P)1 (Man)2 (EtN)1 (P)1. G13128 + Phosphatidylethanolamine <=> G00148 + 1,2-Diacyl-sn-glycerol (R12351, EC 2.7.-.-). Catalysed by GPI ethanolamine phosphate transferase 1: 113551524.
7) (GlcN)1 (Ino(acyl)-P)1 (Man)2 (EtN)1 (P)1 => (GlcN)1 (Ino(acyl)-P)1 (Man)3 (EtN)1 (P)1. Dolichyl phosphate D-mannose + G00148 <=> Dolichyl phosphate + G00149 (R05922, EC 2.4.1.-). Catalysed by GPI mannosyltransferase 3: 113548181, 113559048.
8) (GlcN)1 (Ino(acyl)-P)1 (Man)3 (EtN)1 (P)1 => (GlcN)1 (Ino(acyl)-P)1 (Man)3 (EtN)2 (P)2. Phosphatidylethanolamine + G00149 <=> 1,2-Diacyl-sn-glycerol + G13044 (R08107, EC 2.7.-.-). Catalysed by GPI ethanolamine phosphate transferase 2/3 subunit F: PIG-F (113559453); GPI ethanolamine phosphate transferase 3 subunit O: PIG-O (113548929).
9) (GlcN)1 (Ino(acyl)-P)1 (Man)3 (EtN)2 (P)2 => (GlcN)1 (Ino(acyl)-P)1 (Man)3 (EtN)3 (P)3. Phosphatidylethanolamine + G13044 <=> 1,2-Diacyl-sn-glycerol + G13152 (R12702, EC 2.7.-.-). Catalysed by GPI ethanolamine phosphate transferase 2/3 subunit F: PIG-F; ethanolamine phosphate transferase 2 subunit G: PIG-G (113557913).

[Further reactions]
* Dolichyl phosphate D-mannose + (GlcN)1 (Ino(acyl)-P)1 (Man)3 (EtN)1 (P)1 => (GlcN)1 (Ino(acyl)-P)1 (Man)4 (EtN)1 (P)1. Dolichyl phosphate D-mannose + G00149 <=> Dolichyl phosphate + G00140 (R07129, EC 2.4.1.-). Catalysed by GPI mannosyltransferase 4: 113553344, 113553550.
* (GlcN)1 (Ino(acyl)-P)1 (Man)4 (EtN)1 (P)1 + Phosphatidylethanolamine => (GlcN)1 (Ino(acyl)-P)1 (Man)4 (EtN)2 (P)2. Phosphatidylethanolamine + G00140 <=> 1,2-Diacyl-sn-glycerol + G00141 (R05923, EC 2.7.-.-). Catalysed by GPI ethanolamine phosphate transferase 2/3 subunit F: PIG-F; GPI ethanolamine phosphate transferase 3 subunit O: PIG-O.
* (GlcN)1 (Ino(acyl)-P)1 (Man)4 (EtN)2 (P)2 + Phosphatidylethanolamine => (GlcN)1 (Ino(acyl)-P)1 (Man)4 (EtN)3 (P)3. Phosphatidylethanolamine + G00141 <=> 1,2-Diacyl-sn-glycerol + G00151 (R05924, EC 2.7.-.-). Catalysed by GPI ethanolamine phosphate transferase 2/3 subunit F: PIG-F; ethanolamine phosphate transferase 2 subunit G: PIG-G.
* C22972 => Hexadecanoic acid + C22966. C22972 + H2O <=> C22966 + Hexadecanoic acid (R12687, EC 3.-.-.-). Catalysed by GPI inositol-deacylase: 113560162.

[Other genes on the map]
* GAA1 (113552879): LOW QUALITY PROTEIN: glycosylphosphatidylinositol anchor attachment 1 protein [K05289]
* PIG-K (113551781): putative GPI-anchor transamidase [K05290]
* PIG-S (113549881): GPI transamidase component PIG-S isoform X1 [K05291]
* PIG-T (113560401): GPI transamidase component PIG-T [K05292]
* PIG-U (113560539): phosphatidylinositol glycan anchor biosynthesis class U protein [K05293]

[Modules complete in this genome]
* GPI-anchor remodeling (M00983)
